Organism: alpha proteobacterium HIMB5, genome GCA_000299095.1 (Alphaproteobacteria); 1 of 24 orthologous groups of one pathway present.

- CobT2, Cobalamin biosynthesis cobaltochelatase CobT subunit (COG4547; EC 6.6.1.2): HIMB5_00012580 (AFS47999.1, 600 aa)
  hydrogenobyrinate a,c-diamide + Co(2+) + ATP + H2O = cob(II)yrinate a,c diamide + ADP + phosphate + 5 H(+)
Not found in this genome: CysG (COG0007), CobF (COG2243), CobJ (COG1010), CobM (COG2875), CobK (COG2099), CobL (COG2241), CobL (COG2242), CobH (COG2082), CobB (COG1797), CobN (COG1429), BtuR (COG2109), PduO (COG2096), CobQ (COG1492), CbiB (COG1270), CobY (COG2266), CobU (COG2087), CobS (COG0368), CbiK (COG4822), SirB (COG2138), CbiG (COG2073), CbiD (COG1903), CobT (COG2038), CbiZ (COG1865)

Pathway or system: Cobalamine/B12 biosynthesis.
